Secondary metabolism > terpenoids > carotenoid biosynthesis > carotenes > lycopene beta cyclase (LCY-b)
Anthoceros agrestis, MapMan bin assignment (PLAZA 5.0)

Identifier: 9.1.6.1.6
Parent bin: Secondary metabolism > terpenoids > carotenoid biosynthesis > carotenes

Genes assigned to this bin (1):
- AagrBONN_evm.TU.Sc2ySwM_344.2269
